A KEGG organism pathway
Organism: Virgibacillus salidurans (Prokaryotes > Bacteria > Bacilli > Virgibacillus)
Projected from a reference pathway through KEGG orthologs, so not all of it need apply to this organism.

## Interactions and regulation (reference wiring, genes placed by orthology)
Orthophosphate is linked to the complex of KFZ58_18200 [pstB] + pstA + pstC (relation type not given).
L-Glutamine is linked to the complex of KFZ58_05580 [glnQ] + KFZ58_05575 [glnP] + KFZ58_05570 [glnH] (relation type not given).
Orthophosphoric monoester is linked to the complex of phnC + phnE/KFZ58_16335 [phnE]/KFZ58_16340 [phnE] + KFZ58_12650 [phnD]/KFZ58_16350 [phnD] (relation type not given).
Alkanesulfonate is linked to the complex of KFZ58_13815 [ssuB] + KFZ58_13820 [ssuC] (relation type not given).
Molybdate is linked to modB (relation type not given).
L-Cystine is linked to the complex of KFZ58_05145 [tcyB] + KFZ58_05140 [tcyA] (relation type not given).
Bacitracin is linked to the complex of KFZ58_01865 [bceA]/KFZ58_04415 [bceA] + KFZ58_01870 [bceB] (relation type not given).
Maltose/Maltodextrin is linked to ugpC (relation type not given).
Betaine/Choline/L-Proline is linked to the complex of KFZ58_06565 [proV]/KFZ58_06800 [proV] + KFZ58_06560 [proW]/KFZ58_06805 [proW] + KFZ58_06785 [proX] group (KFZ58_06785 [proX], KFZ58_15015 [proX], KFZ58_15285 [proX], KFZ58_17980 [proX]) (relation type not given).
Betaine/Choline/L-Proline is linked to the complex of KFZ58_05600 [opuA]/KFZ58_09350 [opuA] + KFZ58_05595 [opuBD]/KFZ58_05605 [opuBD] + KFZ58_05610 [opuC]/KFZ58_09355 [opuC] (relation type not given).
Galactose oligosaccharide/Cyclomaltodextrin/Maltodextrin is linked to ugpC (relation type not given).
Melibiose/Raffinose/Isomaltotriose is linked to ugpC (relation type not given).
Mannitol/D-Sorbitol is linked to ugpC (relation type not given).
D-Methionine is linked to the complex of KFZ58_12405 [metN] + KFZ58_12400 [metI] + KFZ58_12395 [metQ] (relation type not given).
Sucrose/Maltose/alpha,alpha-Trehalose is linked to ugpC (relation type not given).
Oligopeptide is linked to the complex of KFZ58_17450 [oppF] + KFZ58_17455 [oppD] + KFZ58_17460 [oppC] + KFZ58_17465 [oppB] + KFZ58_17470 [oppA] (relation type not given).
Dipeptide is linked to the complex of KFZ58_16625 [dppD] + KFZ58_16630 [dppC] + KFZ58_16635 [dppB1] + KFZ58_16620 [dppE] (relation type not given).
N-Acetyl-D-glucosamine is linked to the complex of KFZ58_13350 [ngcG] + KFZ58_13355 [ngcF] (relation type not given).
Cellobiose is linked to ugpC (relation type not given).
Chitobiose is linked to the complex of KFZ58_13400 [chiG] + KFZ58_13405 [chiF]/KFZ58_15525 [chiF] + KFZ58_13410 [chiE] (relation type not given).
alpha-1,5-L-Arabinobiose/alpha-1,5-L-Arabinotriose/alpha-1,5-L-Arabinotetraose is linked to ugpC (relation type not given).
Chitobiose is linked to ugpC (relation type not given).
D-Glucose/D-Mannose is linked to ugpC (relation type not given).
Adenosine/Inosine/Uridine is linked to the complex of KFZ58_09105 [bmpA] + KFZ58_09120 [nupC] + KFZ58_09110 [nupA] + KFZ58_09115 [nupB] (relation type not given).
Zinc cation is linked to the complex of KFZ58_12455 [znuC] + KFZ58_12460 [znuB] + KFZ58_12450 [znuA] (relation type not given).
AI-2/D-Ribose/D-Xylose is linked to the complex of KFZ58_15385 [rbsA] + KFZ58_15380 [rbsC] + KFZ58_15390 [rbsB] (relation type not given).
Cobalt ion is linked to the complex of KFZ58_12610 [cbiM] + KFZ58_12600 [cbiO] (relation type not given).
Nickel is linked to the complex of KFZ58_12610 [cbiM] + KFZ58_12600 [cbiO] (relation type not given).
Biotin is linked to KFZ58_12135 [bioY] (relation type not given).
Biotin is linked to the complex of KFZ58_00970 [ecfT] + KFZ58_00960 [ecfA1] + KFZ58_12135 [bioY] + KFZ58_00965 [ecfA2] (relation type not given).
sn-Glycerol 3-phosphate is linked to the complex of KFZ58_17085 [ugpC] + KFZ58_17075 [ugpE] + KFZ58_17080 [ugpA] + KFZ58_17070 [ugpB] (relation type not given).

## Genes
KFZ58_13820: ABC transporter permease [K15554]
KFZ58_13815: ABC transporter ATP-binding protein [K15555; EC 7.6.2.14]
modB (KFZ58_01810): molybdate ABC transporter permease subunit [K02018]
KFZ58_06785: glycine/betaine ABC transporter [K02002]
KFZ58_15015: glycine/betaine ABC transporter [K02002]
KFZ58_15285: glycine betaine ABC transporter substrate-binding protein [K02002]
KFZ58_17980: glycine betaine ABC transporter substrate-binding protein [K02002]
KFZ58_06560: ABC transporter permease subunit [K02001]
KFZ58_06805: proline/glycine betaine ABC transporter permease [K02001]
KFZ58_06565: glycine betaine/L-proline ABC transporter ATP-binding protein [K02000; EC 7.6.2.9]
KFZ58_06800: glycine betaine/L-proline ABC transporter ATP-binding protein [K02000; EC 7.6.2.9]
KFZ58_05610: glycine/betaine ABC transporter substrate-binding protein [K05845]
KFZ58_09355: ABC transporter permease/substrate-binding protein [K05845]
KFZ58_05595: ABC transporter permease [K05846]
KFZ58_05605: ABC transporter permease [K05846]
KFZ58_05600: ABC transporter ATP-binding protein [K05847; EC 7.6.2.9]
KFZ58_09350: ATP-binding cassette domain-containing protein [K05847; EC 7.6.2.9]
ugpC (KFZ58_06710): sn-glycerol-3-phosphate ABC transporter ATP-binding protein UgpC [K10112; EC 7.5.2.-]
KFZ58_13355: sugar ABC transporter permease [K10201]
KFZ58_13350: carbohydrate ABC transporter permease [K10202]
KFZ58_13410: sugar ABC transporter substrate-binding protein [K17244]
KFZ58_13405: sugar ABC transporter permease [K17245]
KFZ58_15525: sugar ABC transporter permease [K17245]
KFZ58_13400: carbohydrate ABC transporter permease [K17246]
KFZ58_09105: BMP family protein [K07335]
KFZ58_09115: ABC transporter permease [K23535]
KFZ58_09120: ABC transporter permease [K23536]
KFZ58_09110: ABC transporter ATP-binding protein [K23537]
KFZ58_15390: substrate-binding domain-containing protein [K10439]
KFZ58_15380: ABC transporter permease [K10440]
KFZ58_15385: sugar ABC transporter ATP-binding protein [K10441; EC 7.5.2.7]
KFZ58_17070: ABC transporter substrate-binding protein [K05813]
KFZ58_17080: sugar ABC transporter permease [K05814]
KFZ58_17075: carbohydrate ABC transporter permease [K05815]
KFZ58_17085: ABC transporter ATP-binding protein [K05816; EC 7.6.2.10]
pstC (KFZ58_18190): phosphate ABC transporter permease subunit PstC [K02037]
pstA (KFZ58_18195): phosphate ABC transporter permease PstA [K02038]
KFZ58_18200: phosphate ABC transporter ATP-binding protein [K02036; EC 7.3.2.1]
KFZ58_12650: PhnD/SsuA/transferrin family substrate-binding protein [K02044]
KFZ58_16350: PhnD/SsuA/transferrin family substrate-binding protein [K02044]
phnE (KFZ58_12635): phosphonate ABC transporter, permease protein PhnE [K02042]
phnE (KFZ58_12640): phosphonate ABC transporter, permease protein PhnE [K02042]
KFZ58_16335: ABC transporter permease subunit [K02042]
KFZ58_16340: phosphate/phosphonate ABC transporter permease [K02042]
phnC (KFZ58_12645): phosphonate ABC transporter ATP-binding protein [K02041; EC 7.3.2.2]
phnC (KFZ58_16345): phosphonate ABC transporter ATP-binding protein [K02041; EC 7.3.2.2]
KFZ58_05570: transporter substrate-binding domain-containing protein [K10036]
KFZ58_05575: amino acid ABC transporter permease [K10037]
KFZ58_05580: amino acid ABC transporter ATP-binding protein [K10038; EC 7.4.2.1]
KFZ58_05140: transporter substrate-binding domain-containing protein [K02424]
KFZ58_05145: amino acid ABC transporter permease [K10009]
KFZ58_12395: methionine ABC transporter substrate-binding protein [K02073]
KFZ58_12400: ABC transporter permease [K02072]
KFZ58_12405: ATP-binding cassette domain-containing protein [K02071]
KFZ58_17470: peptide ABC transporter substrate-binding protein [K15580]
KFZ58_17465: ABC transporter permease [K15581]
KFZ58_17460: ABC transporter permease subunit [K15582]
KFZ58_17455: ABC transporter ATP-binding protein [K15583]
KFZ58_17450: ATP-binding cassette domain-containing protein [K10823]
KFZ58_16620: peptide ABC transporter substrate-binding protein [K16199]
KFZ58_16635: ABC transporter permease [K16200]
KFZ58_16630: ABC transporter permease [K16201]
KFZ58_16625: ABC transporter ATP-binding protein [K16202]
KFZ58_12450: zinc ABC transporter substrate-binding protein [K09815]
KFZ58_12460: metal ABC transporter permease [K09816]
KFZ58_12455: metal ABC transporter ATP-binding protein [K09817; EC 7.2.2.20]
KFZ58_12610: cobalt transporter CbiM [K02007]
KFZ58_12600: ATP-binding cassette domain-containing protein [K02006]
KFZ58_12135: biotin transporter BioY [K03523]
KFZ58_00970: energy-coupling factor transporter transmembrane protein EcfT [K16785]
KFZ58_00960: energy-coupling factor ABC transporter ATP-binding protein [K16786; EC 7.-.-.-]
KFZ58_00965: energy-coupling factor ABC transporter ATP-binding protein [K16787; EC 7.-.-.-]
KFZ58_01870: ABC transporter permease [K11632]
KFZ58_01865: ABC transporter ATP-binding protein [K11631]
KFZ58_04415: ABC transporter ATP-binding protein [K11631]
ftsX (KFZ58_13030): permease-like cell division protein FtsX [K09811]
ftsE (KFZ58_13035): cell division ATP-binding protein FtsE [K09812]
KFZ58_08055: ABC transporter ATP-binding protein [K18889]
KFZ58_08060: ABC transporter ATP-binding protein [K18890]
KFZ58_01990: ABC transporter ATP-binding protein [K18104; EC 7.6.2.2]
KFZ58_07225: ABC transporter ATP-binding protein [K18887]
KFZ58_07220: ABC transporter ATP-binding protein [K18888]
KFZ58_02105: Vga family ABC-F type ribosomal protection protein [K18231]
abc-f (KFZ58_07750): ABC-F type ribosomal protection protein [K18231]

This pathway is ABC transporters - Virgibacillus salidurans.
KEGG pathway vik02010
Class: Environmental Information Processing > Membrane transport
